One subsystem of EMBL GEMs Nocardia vinacea NBRC 16497, a genome-scale metabolic model of Nocardia vinacea NBRC 16497: 5 reactions and 4 genes.
The model file names no subsystems; reactions are grouped by the subsystem or pathway that their identifiers have in BiGG, VMH, KEGG or MetaCyc, so a group may be only a fragment of its pathway.

1. 4 hydroxyphenylacetate 3 monooxygenase nadh, EC 1.14.14.9
   H+ + NADH + O2 + 4-Hydroxyphenylacetate → H2O + NAD+ + 3-4-Dihydroxyphenylacetate  (cytosol)
   Genes: WP_040699186.1

2. 3 4 dihydroxyphenylacetate 2 3 dioxygenase, EC 1.13.11.15
   O2 + 3-4-Dihydroxyphenylacetate → H+ + 2-Hydroxy-5-carboxymethylmuconate-Semialdehyde  (cytosol)

3. 4 carboxy 2 hydroxymuconate 6 semialdehyde dehydrogenase, EC 1.2.1.60
   H2O + NAD+ + 2-Hydroxy-5-carboxymethylmuconate-Semialdehyde → 2 H+ + NADH + 5-Carboxymethyl-2-hydroxymuconate  (cytosol)
   Genes: WP_040700229.1

4. 5 carboxymethyl 2 hydroxymuconate delta isomerase, EC 5.3.3.10
   5-Carboxymethyl-2-hydroxymuconate → 5-Carboxy-2-oxohept-3-enedioate  (cytosol)

5. 5 carboxy 2 oxohept 3 enedioate decarboxylation
   H+ + 5-Carboxy-2-oxohept-3-enedioate → CO2 + 2-Hydroxyhepta-2-4-dienedioate  (cytosol)
   Genes: WP_040691008.1 or WP_040699094.1

Genes: WP_040700229.1, WP_040699186.1, WP_040691008.1, WP_040699094.1

Subsystem: 4 hydroxyphenylacetate catabolism